Proteasomal Pup-dependent pathway in Bifidobacterium ramosum

Class: Protein degradation. Proteins placed by automatic annotation (unreviewed entries).

Other members. Genes: pup (DSM100688_0023, A0A6L4X1P3), pafA (DSM100688_0024, A0A6L4X2K9)
